Fatty acid biosynthesis in Helicobacter jaachi

Class: Lipid metabolism. Proteins placed by automatic annotation (unreviewed entries).

Member: enoyl-[acyl-carrier-protein] reductase (NADH) (EC 1.3.1.9). Genes: fabI (LS71_000240, A0A4U8TBF4)
  a 2,3-saturated acyl-[ACP] + NAD(+) = a (2E)-enoyl-[ACP] + NADH + H(+) [RHEA:10240]
Member: beta-ketoacyl-[acyl-carrier-protein] synthase III (EC 2.3.1.180). Genes: fabH (LS71_000810, A0A4U8TCZ0)
  malonyl-[ACP] + acetyl-CoA + H(+) = 3-oxobutanoyl-[ACP] + CO2 + CoA [RHEA:12080]
Member: 3-oxoacyl-[acyl-carrier-protein] reductase (EC 1.1.1.100). Genes: fabG (LS71_004890, A0A4U8TAL9)
  a (3R)-hydroxyacyl-[ACP] + NADP(+) = a 3-oxoacyl-[ACP] + NADPH + H(+) [RHEA:17397]
Member: beta-ketoacyl-[acyl-carrier-protein] synthase I (EC 2.3.1.41); beta-ketoacyl-[acyl-carrier-protein] synthase II (EC 2.3.1.179). Genes: LS71_004900 (A0A4V6I2P5)
  a fatty acyl-[ACP] + malonyl-[ACP] + H(+) = a 3-oxoacyl-[ACP] + holo-[ACP] + CO2 [RHEA:22836]
  (9Z)-hexadecenoyl-[ACP] + malonyl-[ACP] + H(+) = 3-oxo-(11Z)-octadecenoyl-[ACP] + holo-[ACP] + CO2 [RHEA:55040]
Other members. Genes: accB (LS71_006635, A0A4U8T8T8), acpP (LS71_004895, A0A4U8TAP3)
